SNARE interactions in vesicular transport - Drosophila sechellia
KEGG pathway dse04130
Organism: Drosophila sechellia (Eukaryotes > Animals > Insects > Diptera)
The steps and any description are KEGG's general ones. This genome's genes are matched to them by orthology.
Class: Genetic Information Processing > Folding, sorting and degradation

Interactions and regulation (reference wiring, genes placed by orthology):
* Key: -> activation, -| inhibition, => induced expression, =| repressed expression, --- binding, -+- dissociation, ..> indirect effect, -/- lost interaction, ... state change.
* Syb/nSyb -> Syx1A
* Ykt6 -> the complex of Vti1a/Vti1b + Syx8 + Syx7
* Bet1 -> the complex of Sec22 + Membrin + Syx5
* Sec22 -> the complex of Sec20 + Use1 + Syx18

Genes:
* Syx1A (116801528): syntaxin-1A [K04560]
* Syx7 (6616447): syntaxin-7 [K08488]
* Syx16 (6615118): syntaxin-16 [K08489]
* Syx5 (6613685): syntaxin-5 [K08490]
* Syx17 (6610778): syntaxin-17 [K08491]
* Syx18 (6607774): syntaxin-18 [K08492]
* Vti1a (6610211): vesicle transport through interaction with t-SNAREs homolog 1A [K08493]
* Vti1b (6613758): vesicle transport through interaction with t-SNAREs homolog 1A [K08493]
* Gos28 (6613737): Golgi SNAP receptor complex member 1 [K08495]
* Membrin (6610873): probable Golgi SNAP receptor complex member 2 [K08496]
* Sec20 (6614035): vesicle transport protein SEC20 [K08497]
* Syx6 (6608598): syntaxin-10 isoform X1 [K08498]
* Syx8 (6605978): syntaxin-8 [K08501]
* Bet1 (6618398): BET1 homolog [K08504]
* Use1 (6604987): vesicle transport protein USE1 [K08507]
* Snap29 (6615781): synaptosomal-associated protein 29 [K08509]
* Syb (6608479): synaptobrevin isoform X1 [K13504]
* nSyb (6610358): vesicle-associated membrane protein 2 [K13504]
* Vamp7 (6608414): vesicle-associated membrane protein 7 [K08515]
* Ykt6 (6620256): synaptobrevin homolog YKT6 [K08516]
* Sec22 (6615909): vesicle-trafficking protein SEC22b-B [K08517]
